Pathway: Non-homologous end-joining - Stegodyphus dumicola
KEGG pathway sdm03450
Organism: Stegodyphus dumicola (Eukaryotes > Animals > other Arthropods > Chelicerates)
Projected from a reference pathway through KEGG orthologs, so not all of it need apply to this organism.
Class: Genetic Information Processing > Replication and repair

Nonhomologous end joining (NHEJ) eliminates DNA double-strand breaks (DSBs) by direct ligation. NHEJ involves binding of the KU heterodimer to double-stranded DNA ends, recruitment of DNA-PKcs (MRX complex in yeast), processing of ends, and recruitment of the DNA ligase IV (LIG4)-XRCC4 complex, which brings about ligation. A recent study shows that bacteria accomplish NHEJ using just two proteins (Ku and DNA ligase), whereas eukaryotes require many factors. NHEJ repairs DSBs at all stages of the cell cycle, bringing about the ligation of two DNA DSBs without the need for sequence homology, and so is error-prone.

## Genes
* Irbp (118179736): X-ray repair cross-complementing protein 6-like isoform X1 [K10884]
* Ku80 (118191945): X-ray repair cross-complementing protein 5-like isoform X1 [K10885]
* 118190307: protein artemis-like isoform X1 [K10887; EC 3.1.-.-]
* LOC118198632 (118198632): DNA polymerase lambda-like [K03512; EC 2.7.7.7, 4.2.99.-]
* DNAlig4 (118197279): DNA ligase 4-like [K10777; EC 6.5.1.1]
* 118187502: DNA repair protein XRCC4-like [K10886]
* rad50 (118193791): DNA repair protein RAD50-like [K10866; EC 3.6.-.-]
* mre11 (118195568): double-strand break repair protein MRE11-like [K10865]
* Fen1 (118189014): flap endonuclease 1-like [K04799; EC 3.1.-.-]
